Organism: Tarenaya hassleriana
Source: MapMan bin assignment (PLAZA 5.0)

Genes assigned to this bin (2):
- THA.LOC104825981
- THA.LOC104801256

MapMan bin: Cellular respiration > oxidative phosphorylation > NADH dehydrogenase complex > module N (electron input) > component NQO2
Identifier: 2.4.1.1.2
Parent bin: Cellular respiration > oxidative phosphorylation > NADH dehydrogenase complex > module N (electron input)
